Pathway: Ubiquinone and other terpenoid-quinone biosynthesis - Pendulispora rubella
KEGG pathway prue00130
Organism: Pendulispora rubella (Prokaryotes > Bacteria > Myxococcota > Pendulispora)
The steps and any description are KEGG's general ones. This genome's genes are matched to them by orthology.
Class: Metabolism > Metabolism of cofactors and vitamins

Menaquinone biosynthesis, chorismate (+ polyprenyl-PP) => menaquinol (module M00116, partly present)
Step 1: Chorismate <=> Isochorismate (R01717, EC 5.4.4.2). Catalysed by menaquinone-specific isochorismate synthase: LVJ94_30460.
Step 2: Isochorismate => 2-Succinyl-5-enolpyruvyl-6-hydroxy-3-cyclohexene-1-carboxylate. Isochorismate + 2-Oxoglutarate <=> 2-Succinyl-5-enolpyruvyl-6-hydroxy-3-cyclohexene-1-carboxylate + CO2 (R08165, EC 2.2.1.9). Catalysed by 2-succinyl-5-enolpyruvyl-6-hydroxy-3-cyclohexene-1-carboxylate synthase: menD (LVJ94_30445).
Step 3: 2-Succinyl-5-enolpyruvyl-6-hydroxy-3-cyclohexene-1-carboxylate => (1R,6R)-6-Hydroxy-2-succinylcyclohexa-2,4-diene-1-carboxylate. 2-Succinyl-5-enolpyruvyl-6-hydroxy-3-cyclohexene-1-carboxylate <=> (1R,6R)-6-Hydroxy-2-succinylcyclohexa-2,4-diene-1-carboxylate + Pyruvate (R08166, EC 4.2.99.20). Catalysed by 2-succinyl-6-hydroxy-2,4-cyclohexadiene-1-carboxylate synthase: menH (LVJ94_30455).
Step 4: (1R,6R)-6-Hydroxy-2-succinylcyclohexa-2,4-diene-1-carboxylate => 2-Succinylbenzoate. 2-Succinylbenzoate + H2O <=> (1R,6R)-6-Hydroxy-2-succinylcyclohexa-2,4-diene-1-carboxylate (R04031, EC 4.2.1.113). Catalysed by o-succinylbenzoate synthase: LVJ94_30450.
Step 5: 2-Succinylbenzoate => 2-Succinylbenzoyl-CoA. ATP + 2-Succinylbenzoate + CoA <=> AMP + Diphosphate + 2-Succinylbenzoyl-CoA (R04030, EC 6.2.1.26). Catalysed by o-succinylbenzoate---CoA ligase: LVJ94_30440.
Step 6: 2-Succinylbenzoyl-CoA <=> 1,4-Dihydroxy-2-naphthoyl-CoA. 2-Succinylbenzoyl-CoA <=> 1,4-Dihydroxy-2-naphthoyl-CoA + H2O (R07263, EC 4.1.3.36). Catalysed by naphthoate synthase: LVJ94_30435.
Step 7: 1,4-Dihydroxy-2-naphthoyl-CoA => 1,4-Dihydroxy-2-naphthoate. Reaction R07262. No gene is listed for this step.
Step 8: 1,4-Dihydroxy-2-naphthoate + all-trans-Polyprenyl diphosphate => Demethylmenaquinol. Reaction R10757. No gene is listed for this step.
Step 9: Demethylmenaquinol => Menaquinol. Demethylmenaquinol + S-Adenosyl-L-methionine <=> Menaquinol + S-Adenosyl-L-homocysteine (R09736, EC 2.1.1.163). Catalysed by demethylmenaquinone methyltransferase / 2-methoxy-6-polyprenyl-1,4-benzoquinol methylase: LVJ94_36195.

Menaquinone biosynthesis, futalosine pathway (module M00930, partly present)
Step 1: Chorismate => 3-[(1-Carboxyvinyl)oxy]benzoate. Reaction R10666. No gene is listed for this step.
Step 2: 3-[(1-Carboxyvinyl)oxy]benzoate => 6-Amino-6-deoxyfutalosine. S-Adenosyl-L-methionine + 3-[(1-Carboxyvinyl)oxy]benzoate + H2O <=> 6-Amino-6-deoxyfutalosine + L-Methionine + HCO3- (R10667, EC 2.5.1.120). Catalysed by aminodeoxyfutalosine synthase: mqnE (LVJ94_36180).
Step 3: 6-Amino-6-deoxyfutalosine => Futalosine. 6-Amino-6-deoxyfutalosine + H2O <=> Futalosine + Ammonia (R10695, EC 3.5.4.40). Catalysed by aminodeoxyfutalosine deaminase: LVJ94_29090; aminodeoxyfutalosine deaminase: LVJ94_36170.
Step 4: Futalosine => Dehypoxanthine futalosine. Reaction R08587. No gene is listed for this step.
Step 5: Dehypoxanthine futalosine => Cyclic dehypoxanthine futalosine. Dehypoxanthine futalosine + S-Adenosyl-L-methionine <=> Cyclic dehypoxanthine futalosine + 5'-Deoxyadenosine + L-Methionine (R08588, EC 1.21.98.1). Catalysed by cyclic dehypoxanthinyl futalosine synthase: mqnC (LVJ94_36175).
Step 6: Cyclic dehypoxanthine futalosine => 1,4-Dihydroxy-6-naphthoate. Cyclic dehypoxanthine futalosine <=> 1,4-Dihydroxy-6-naphthoate + Glycerone (R08589, EC 4.1.99.29). Catalysed by 5,8-dihydroxy-2-naphthoate synthase: LVJ94_47255.

Further reactions
- 4-Hydroxybenzoate + all-trans-Polyprenyl diphosphate => 4-Hydroxy-3-polyprenylbenzoate. all-trans-Polyprenyl diphosphate + 4-Hydroxybenzoate <=> 4-Hydroxy-3-polyprenylbenzoate + Diphosphate (R05000, EC 2.5.1.39). Catalysed by 4-hydroxybenzoate polyprenyltransferase: ubiA (LVJ94_36165).
- 2-Methoxy-6-all-trans-polyprenyl-1,4-benzoquinol => 5-Methoxy-2-methyl-3-(all-trans-polyprenyl)benzene-1,4-diol. S-Adenosyl-L-methionine + 2-Methoxy-6-all-trans-polyprenyl-1,4-benzoquinol <=> S-Adenosyl-L-homocysteine + 5-Methoxy-2-methyl-3-(all-trans-polyprenyl)benzene-1,4-diol (R09737, EC 2.1.1.201). Catalysed by demethylmenaquinone methyltransferase / 2-methoxy-6-polyprenyl-1,4-benzoquinol methylase: LVJ94_36195.
- 4-Hydroxy-3-polyprenylbenzoate => 2-Polyprenylphenol. 2-Polyprenylphenol + CO2 <=> 4-Hydroxy-3-polyprenylbenzoate (R04985, EC 4.1.1.98). Catalysed by 4-hydroxy-3-polyprenylbenzoate decarboxylase: LVJ94_36200; flavin prenyltransferase: LVJ94_36190.
- Phylloquinone => Phylloquinol. Phylloquinone + NADH + H+ <=> Phylloquinol + NAD+ (R03816, EC 1.6.5.2). Catalysed by NAD(P)H dehydrogenase (quinone): LVJ94_02165, LVJ94_03760, LVJ94_27465; NAD(P)H dehydrogenase (quinone): LVJ94_22770.
- Menaquinone => Menaquinol. Menaquinone + H+ + NADH <=> Menaquinol + NAD+ (R02964, EC 1.6.5.2). Catalysed by NAD(P)H dehydrogenase (quinone): LVJ94_02165, LVJ94_03760, LVJ94_27465; NAD(P)H dehydrogenase (quinone): LVJ94_22770.
- 3-(4-Hydroxyphenyl)pyruvate => Homogentisate. 3-(4-Hydroxyphenyl)pyruvate + Oxygen <=> Homogentisate + CO2 (R02521, EC 1.13.11.27). Catalysed by 4-hydroxyphenylpyruvate dioxygenase: LVJ94_42625.
- 4-Hydroxybenzoyl-CoA => 4-Hydroxybenzoate. 4-Hydroxybenzoyl-CoA + H2O <=> 4-Hydroxybenzoate + CoA (R01301, EC 3.1.2.23). Catalysed by 4-hydroxybenzoyl-CoA thioesterase: LVJ94_18350, LVJ94_30470.
- 2-Polyprenyl-6-methoxy-1,4-benzoquinone + S-Adenosyl-L-methionine <=> 2-Polyprenyl-3-methyl-6-methoxy-1,4-benzoquinone + S-Adenosyl-L-homocysteine (R08774). Catalysed by demethylmenaquinone methyltransferase / 2-methoxy-6-polyprenyl-1,4-benzoquinol methylase: LVJ94_36195.
